Organism: Brachypodium distachyon
Source: BrachyCyc Gramene table (computationally predicted pathway/genome database)

Reactions in order:
1. all holo-acyl carrier proteins + H2O => 4'-phosphopantetheine + all apo-acyl carrier proteins + H+ (EC 3.1.4.14)
   no enzyme is linked to this step in the database
   follows step 2
2. all apo-acyl carrier proteins + coenzyme A => adenosine 3',5'-bisphosphate + all holo-acyl carrier proteins + H+ (EC 2.7.8.7)
   enzyme: unnamed (annotated "macromolecule biosynthetic process"), encoded by BRADI4G26330, BRADI3G18840, BRADI1G58317

Genes (3): BRADI4G26330, BRADI3G18840, BRADI1G58317

The pathway described above is: acyl carrier protein metabolism

Identifier: PWY-6012
Synonyms: [acp] metabolism; ACP metabolism
Pathway class: Protein Modification
Evidence in the reference record: experimental

Summary (from the reference record of this pathway):
All polyketide synthases, fatty-acid synthases and non-ribosomal peptide synthases require post-translational modification of their constituent acyl-carrier-protein (ACP) domains to become catalytically active. The inactive apo-proteins are converted into their active holo-forms by transfer of the 4'-phosphopantetheine moiety of coenzyme A to the side chain hydroxy group of a conserved serine residue in each ACP domain. The human 4'-phosphopantetheinyl transferase enzyme can activate both the ACP domain of the human cytosolic multifunctional fatty acid synthase and that associated with human mitochondria as well as peptidyl-carrier and acyl-carrier proteins from prokaryotes [PMID 12815048]. In yeast, on the other hand, three different enzymes catalyze the activation of different ACP proteins. Removal of the 4-phosphopantetheinyl moiety from holo-ACP is carried out by EC 3.1.4.14, acyl carrier protein phosphodiesterase. The enzyme from E. coli has been characterized, and found not to be essential for growth. Its physiological role of is unknown [PMID 16107329].
